A KEGG organism pathway
Organism: Ovis aries (sheep) (Eukaryotes > Animals > Mammals > Artiodactyla)
Genes are placed on KEGG's reference pathway by orthology. The organism may not use every step.

## Interactions and regulation (reference wiring, genes placed by orthology)
* Key: -> activation, -| inhibition, => induced expression, =| repressed expression, --- binding, -+- dissociation, ..> indirect effect, -/- lost interaction, ... state change.
* C2 -> C3/114114921 [C3]
* C3/114114921 [C3] -> C3AR1
* C3AR1 -> NFKB1/RELA (indirect effect)
* NFKB1/RELA -/- NFKBIA
* NFKB1/RELA => TNF; IL1B; IL6; IL12A/IL12B; CXCL8
* 101112891 [C4]/101123419 [C4]/101123672 [C4] -> C3/114114921 [C3]
* C5 -> C5AR1
* C5AR1 -> NFKB1/RELA (indirect effect)
* CD14 -> TLR4
* TLR4 -> the complex of MYD88 + TIRAP
* Ethanol -> C1QA/C1QB/C1QC
* Ethanol -> IL17A (indirect effect)
* IL17A -> the complex of IL17RA + IL17RC
* the complex of IL17RA + IL17RC -> NFKBIA (indirect effect)
* the complex of LY96 + TLR4 -> TICAM1
* TICAM1 -> the complex of TRAF3 + TRAF6
* MYD88 -> the complex of IRAK1 + IRAK4
* the complex of IRAK1 + IRAK4 -> TRAF6
* TRAF6 -> the complex of MAP3K7/114118284 [MAP3K7] + TAB1 + TAB2
* the complex of MAP3K7/114118284 [MAP3K7] + TAB1 + TAB2 -> CHUK/IKBKB/IKBKG (phosphorylation)
* CHUK/IKBKB/IKBKG phosphorylates NFKBIA
* TRAF3 -> the complex of TBK1 + IKBKE
* the complex of TBK1 + IKBKE -> IRF3 (phosphorylation)
* IRF3 => IFN1 group (IFN1, 101102963 [IFNA], 101103872 [IFNA], 101105135 [IFNA], 101105632 [IFNA], 101111435 [IFNA], 105601948 [IFNA], 114112827 [IFNA], 114113084 [IFNA], 114113089 [IFNA], 114113090 [IFNA], 121818512 [IFNA]); 101103376 [IFNB] group (101103376 [IFNB], 101103623 [IFNB], 101103702 [IFNB], 114112819 [IFNB], 114112830 [IFNB], 114112835 [IFNB], 114112840 [IFNB], 114112883 [IFNB], 114113004 [IFNB], 114113016 [IFNB], 114113206 [IFNB], 121818657 [IFNB])
* NFKB1/RELA => CXCL1/101104661 [CXCL1_2_3]/114108665 [CXCL1_2_3]
* FASLG -> FAS
* FAS -> FADD
* FADD -> CASP8
* CASP8 -> CASP3
* TNF -> TNFRSF1A
* TNFRSF1A -> the complex of FADD + TRADD; the complex of RIPK1 + TRADD
* TNFRSF1A -> SREBF1 (indirect effect)
* the complex of FADD + TRADD -> CASP8
* the complex of RIPK1 + TRADD -> the complex of MAP3K7/114118284 [MAP3K7] + TAB3 + TAB2
* the complex of MAP3K7/114118284 [MAP3K7] + TAB3 + TAB2 -> CHUK/IKBKB/IKBKG (phosphorylation)
* SREBF1 -> SREBF1 (indirect effect)
* SREBF1 => FASN; ACACA; SCD5/SCD; LPIN3/LPIN1/LPIN2
* TRA2A/TRA2B/101102851 [TRA2] -> LPIN3/LPIN1/LPIN2
* LPIN3/LPIN1/LPIN2 -> the complex of PPARA + PPARGC1A
* LPIN3/LPIN1/LPIN2 -| SREBF1
* the complex of PPARA + PPARGC1A => CPT1A; ACADVL; ACADM; ACOX1/ACOX3; FABP1
* ADIPOQ -> ADIPOR1/ADIPOR2
* ADIPOR1/ADIPOR2 -> Calcium cation (indirect effect)
* Calcium cation -> CAMKK2
* CAMKK2 -> PRKAA2 group (PRKAA2, PRKAA1, PRKAB1, PRKAB2, PRKAG3, PRKAG1, PRKAG2) (phosphorylation)
* PRKAA2 group -> PPARGC1A; MLYCD (phosphorylation)
* PRKAA2 group -| ACACB; ACACA (phosphorylation)
* PRKAA2 group -> NAD+
* PRKAA2 group -| SREBF1 (indirect effect)
* NAD+ -> SIRT1
* Ethanol -| ADIPOR1/ADIPOR2; PRKAA2 group (indirect effect)
* Ethanol -> NOX4
* NOX4 -> Reactive oxygen species
* Reactive oxygen species -| AKT1/AKT3/AKT2
* Reactive oxygen species -> MAP3K5; MAP2K3/MAP2K6; MAP3K14
* MAP3K5 -> MAP2K4/MAP2K7
* MAP2K4/MAP2K7 -> MAPK8/MAPK10/MAPK9 (phosphorylation)
* AKT1/AKT3/AKT2 -> CTNNB1 (phosphorylation)
* AKT1/AKT3/AKT2 -| GSK3B (phosphorylation)
* GSK3B -| CTNNB1 (phosphorylation)
* CTNNB1 -> TCF7 group (TCF7, TCF7L1, TCF7L2, LEF1)
* TCF7 group => CCND1
* MAP2K3/MAP2K6 -> MAPK13 group (MAPK13, MAPK14, MAPK12, MAPK11)
* MAP3K14 -> CHUK/IKBKB/IKBKG
* NFKBIA -/- RELA/NFKB1
* Acetaldehyde -| PRKAA2 group (indirect effect)
* Malonyl-CoA -| CPT1A/CPT1B/CPT1C
* Reactive oxygen species -| PRKAA2 group (indirect effect)

## Genes
* 101112223: alcohol dehydrogenase class-3 [K00121; EC 1.1.1.284, 1.1.1.1]
* ALDH1B1 (101105060): LOW QUALITY PROTEIN: aldehyde dehydrogenase X, mitochondrial [K00128; EC 1.2.1.3]
* ALDH16A1 (101111900): aldehyde dehydrogenase family 16 member A1 [K00128; EC 1.2.1.3]
* ALDH2 (101116511): aldehyde dehydrogenase, mitochondrial isoform X2 [K00128; EC 1.2.1.3]
* ALDH3A2 (101118798): aldehyde dehydrogenase family 3 member A2 isoform X1 [K00128; EC 1.2.1.3]
* ALDH9A1 (101109411): 4-trimethylaminobutyraldehyde dehydrogenase isoform X1 [K00149; EC 1.2.1.47, 1.2.1.3]
* ACOX1 (101118626): peroxisomal acyl-coenzyme A oxidase 1 isoform X4 [K00232; EC 1.3.3.6]
* ACOX3 (101119642): LOW QUALITY PROTEIN: peroxisomal acyl-coenzyme A oxidase 3 [K00232; EC 1.3.3.6]
* ACADM (114116805): medium-chain specific acyl-CoA dehydrogenase, mitochondrial isoform X1 [K00249; EC 1.3.8.7]
* SCD5 (100127208): stearoyl-CoA desaturase 5 [K00507; EC 1.14.19.1]
* SCD (443185): acyl-CoA desaturase [K00507; EC 1.14.19.1]
* FASN (100170327): fatty acid synthase [K00665; EC 2.3.1.85]
* C2 (101115321): complement C2 isoform X3 [K01332; EC 3.4.21.43]
* MLYCD (101122299): malonyl-CoA decarboxylase, mitochondrial [K01578; EC 4.1.1.9]
* ACACB (101114816): acetyl-CoA carboxylase 2 isoform X1 [K01946; EC 6.4.1.2, 6.3.4.14, 2.1.3.15]
* CTNNB1 (100294600): catenin beta-1 [K02105]
* CASP3 (443031): caspase-3 isoform X1 [K02187; EC 3.4.22.56]
* FADD (101116783): FAS-associated death domain protein [K02373]
* NFKB1 (101108228): nuclear factor NF-kappa-B p105 subunit isoform X2 [K02580]
* TCF7 (101101980): transcription factor 7 isoform X6 [K02620]
* RIPK1 (101110186): receptor-interacting serine/threonine-protein kinase 1 isoform X1 [K02861; EC 2.7.11.1]
* GSK3B (100169938): glycogen synthase kinase-3 beta [K03083; EC 2.7.11.26]
* TNF (443540): tumor necrosis factor [K03156]
* TNFRSF1A (100135698): tumor necrosis factor receptor superfamily member 1A precursor [K03158]
* TRADD (101111042): tumor necrosis factor receptor type 1-associated DEATH domain protein [K03171]
* TRAF3 (100036758): TNF receptor-associated factor 3 isoform X1 [K03174]
* TRAF6 (101107132): TNF receptor-associated factor 6 isoform X2 [K03175; EC 2.3.2.27]
* C1QA (101102126): complement C1q subcomponent subunit A isoform X1 [K03986]
* C1QB (121818782): complement C1q subcomponent subunit B [K03987]
* C1QC (101123189): complement C1q subcomponent subunit C isoform X1 [K03988]
* 101112891: complement C4-like isoform X1 [K03989]
* 101123419: LOW QUALITY PROTEIN: complement C4-A [K03989]
* 101123672: complement C4 isoform X1 [K03989]
* C3 (101108131): complement C3 [K03990]
* 114114921: complement C3-like isoform X1 [K03990]
* C5 (101121825): complement C5 [K03994]
* C3AR1 (101104226): C3a anaphylatoxin chemotactic receptor [K04009]
* C5AR1 (101118296): C5a anaphylatoxin chemotactic receptor 1 [K04010]
* FASLG (100135696): tumor necrosis factor ligand superfamily member 6 [K04389]
* FAS (100144426): tumor necrosis factor receptor superfamily member 6 precursor [K04390]
* CD14 (443216): monocyte differentiation antigen CD14 precursor [K04391]
* CASP8 (101107334): caspase-8 isoform X1 [K04398; EC 3.4.22.61]
* TAB1 (101122943): TGF-beta-activated kinase 1 and MAP3K7-binding protein 1 [K04403]
* TAB2 (101122114): TGF-beta-activated kinase 1 and MAP3K7-binding protein 2 [K04404]
* MAP3K5 (101121018): mitogen-activated protein kinase kinase kinase 5 isoform X2 [K04426; EC 2.7.11.25]
* MAP3K7 (101108056): mitogen-activated protein kinase kinase kinase 7 isoform X4 [K04427; EC 2.7.11.25]
* 114118284: mitogen-activated protein kinase kinase kinase 7-like [K04427; EC 2.7.11.25]
* MAP2K4 (101115045): dual specificity mitogen-activated protein kinase kinase 4 isoform X3 [K04430; EC 2.7.12.2]
* MAP2K7 (100302082): dual specificity mitogen-activated protein kinase kinase 7 [K04431; EC 2.7.12.2]
* MAP2K3 (101122959): dual specificity mitogen-activated protein kinase kinase 3 [K04432; EC 2.7.12.2]
* MAP2K6 (101115047): dual specificity mitogen-activated protein kinase kinase 6 isoform X1 [K04433; EC 2.7.12.2]
* MAPK8 (101116201): mitogen-activated protein kinase 8 isoform X1 [K04440; EC 2.7.11.24]
* MAPK10 (101120665): mitogen-activated protein kinase 10 isoform X2 [K04440; EC 2.7.11.24]
* MAPK9 (101120826): mitogen-activated protein kinase 9 isoform X1 [K04440; EC 2.7.11.24]
* MAPK13 (100194428): mitogen-activated protein kinase 13 [K04441; EC 2.7.11.24]
* MAPK14 (100217411): mitogen-activated protein kinase 14 [K04441; EC 2.7.11.24]
* MAPK12 (101115956): mitogen-activated protein kinase 12 isoform X1 [K04441; EC 2.7.11.24]
* MAPK11 (101116223): mitogen-activated protein kinase 11 isoform X2 [K04441; EC 2.7.11.24]
* AKT1 (100294652): RAC-alpha serine/threonine-protein kinase [K04456; EC 2.7.11.1]
* AKT3 (101118462): RAC-gamma serine/threonine-protein kinase isoform X2 [K04456; EC 2.7.11.1]
* AKT2 (101119242): RAC-beta serine/threonine-protein kinase [K04456; EC 2.7.11.1]
* MAP3K14 (101118799): mitogen-activated protein kinase kinase kinase 14 isoform X1 [K04466; EC 2.7.11.25]
* CHUK (101111143): inhibitor of nuclear factor kappa-B kinase subunit alpha isoform X1 [K04467; EC 2.7.11.10]
* TCF7L1 (100913162): transcription factor 7-like 1 isoform X1 [K04490]
* TCF7L2 (101118068): transcription factor 7-like 2 isoform X19 [K04491]
* LEF1 (780521): lymphoid enhancer-binding factor 1 isoform X8 [K04492]
* CCND1 (100144763): G1/S-specific cyclin-D1 [K04503]
* IL1B (443539): interleukin-1 beta precursor [K04519]
* MYD88 (678682): myeloid differentiation primary response protein MyD88 [K04729]
* IRAK1 (101121405): interleukin-1 receptor-associated kinase 1 isoform X2 [K04730; EC 2.7.11.1]
* IRAK4 (100216438): interleukin-1 receptor-associated kinase 4 [K04733; EC 2.7.11.1]
* NFKBIA (780520): NF-kappa-B inhibitor alpha [K04734]
* RELA (101102191): transcription factor p65 [K04735]
* IL17RA (101116821): interleukin-17 receptor A [K05164]
* IL17RC (101123416): interleukin-17 receptor C isoform X2 [K05166]
* LBP (101104595): lipopolysaccharide-binding protein isoform X2 [K05399]
* 105616741: lipopolysaccharide-binding protein-like isoform X2 [K05399]
* LY96 (101108235): lymphocyte antigen 96 [K05400]
* TIRAP (101118490): toll/interleukin-1 receptor domain-containing adapter protein isoform X2 [K05403]
* IL6 (443406): interleukin-6 precursor [K05405]
* IL12A (443064): interleukin-12 subunit alpha precursor [K05406]
* TBK1 (101110830): serine/threonine-protein kinase TBK1 [K05410; EC 2.7.11.10]
* IRF3 (780485): interferon regulatory factor 3 [K05411]
* 101102963: interferon alpha-H-like [K05414]
* 101103872: interferon alpha-2-like [K05414]
* 101105135: interferon alpha-H [K05414]
* 101105632: interferon alpha-H-like [K05414]
* 101111435: interferon alpha-H-like [K05414]
* 105601948: interferon alpha-H-like [K05414]
* 114112827: interferon alpha-3-like [K05414]
* 114113084: interferon alpha-14-like [K05414]
* 114113089: interferon alpha-2-like [K05414]
* 114113090: interferon alpha-H-like [K05414]
* 121818512: interferon alpha-2-like [K05414]
* IFN1 (492823): interferon alpha-1 [K05414]
* 101103376: interferon beta-2-like [K05415]
* 101103623: interferon beta-2 [K05415]
* 101103702: interferon beta-2-like [K05415]
* 114112819: interferon beta-2-like [K05415]
* 114112830: interferon beta-2-like [K05415]
* 114112835: interferon beta-2-like [K05415]
* 114112840: interferon beta-2-like [K05415]
* 114112883: interferon beta-2 [K05415]
* 114113004: interferon beta-2-like [K05415]
* 114113016: interferon beta-2-like [K05415]
* 114113206: interferon beta-2-like [K05415]
* 121818657: interferon beta-2-like [K05415]
* IL12B (443472): interleukin-12 subunit beta precursor [K05425]
* IL17A (101103931): interleukin-17A [K05489]
* 101104661: growth-regulated protein homolog gamma isoform X1 [K05505]
* 114108665: growth-regulated alpha protein [K05505]
* CXCL1 (443380): growth-regulated alpha protein precursor [K05505]
* TICAM1 (101111016): TIR domain-containing adapter molecule 1 [K05842]
* SREBF1 (100329218): sterol regulatory element-binding protein 1 isoform X1 [K07197]
* PRKAA2 (100127210): 5'-AMP-activated protein kinase catalytic subunit alpha-2 [K07198; EC 2.7.11.31]
* PRKAA1 (101103425): 5'-AMP-activated protein kinase catalytic subunit alpha-1 isoform X1 [K07198; EC 2.7.11.31]
* PRKAB1 (101107899): 5'-AMP-activated protein kinase subunit beta-1 [K07199]
* PRKAB2 (101113114): 5'-AMP-activated protein kinase subunit beta-2 [K07199]
* PRKAG3 (100142674): 5'-AMP-activated protein kinase subunit gamma-3 [K07200]
* PRKAG1 (101103143): 5'-AMP-activated protein kinase subunit gamma-1 isoform X3 [K07200]
* PRKAG2 (101104483): 5'-AMP-activated protein kinase subunit gamma-2 isoform X5 [K07200]
* FOXO1 (101107877): forkhead box protein O1 [K07201]
* PPARGC1A (443270): peroxisome proliferator-activated receptor gamma coactivator 1-alpha isoform X1 [K07202]
* IKBKB (780484): inhibitor of nuclear factor kappa-B kinase subunit beta isoform X2 [K07209; EC 2.7.11.10]
* IKBKG (101107332): NF-kappa-B essential modulator isoform X3 [K07210]
* IKBKE (101116923): inhibitor of nuclear factor kappa-B kinase subunit epsilon isoform X1 [K07211; EC 2.7.11.10]
* PPARA (443457): peroxisome proliferator-activated receptor alpha isoform X2 [K07294]
* ADIPOQ (101111848): adiponectin precursor [K07296]
* ADIPOR1 (101103911): adiponectin receptor protein 1 [K07297]
* ADIPOR2 (101116044): adiponectin receptor protein 2 [K07297]
* CAMKK2 (101103267): calcium/calmodulin-dependent protein kinase kinase 2 isoform X1 [K07359; EC 2.7.11.17]
* CYP2E1 (100568285): cytochrome P450 2E1 [K07415; EC 1.14.14.-]
* FABP1 (101108999): fatty acid-binding protein 1, liver [K08750]
* CPT1A (443434): carnitine O-palmitoyltransferase 1, liver isoform [K08765; EC 2.3.1.21]
* FOXO3 (100913151): forkhead box protein O3 [K09408]
* ACADVL (101117173): very long-chain specific acyl-CoA dehydrogenase, mitochondrial [K09479; EC 1.3.8.9]
* CXCL8 (443418): interleukin-8 precursor [K10030]
* TLR4 (554263): toll-like receptor 4 precursor [K10160]
* ACACA (443186): acetyl-CoA carboxylase 1 [K11262; EC 6.4.1.2, 6.3.4.14, 2.1.3.15]
* SIRT1 (101102956): NAD-dependent protein deacetylase sirtuin-1 isoform X1 [K11411; EC 2.3.1.286]
* TAB3 (101119184): TGF-beta-activated kinase 1 and MAP3K7-binding protein 3 isoform X1 [K12793]
* TRA2A (100171398): transformer-2 protein [K12897]
* 101102851: transformer-2 protein [K12897]
* TRA2B (101115669): transformer-2 protein [K12897]
* 101111713: LOW QUALITY PROTEIN: all-trans-retinol dehydrogenase [NAD(+)] ADH7 [K13951; EC 1.1.1.1]
* 101111965: alcohol dehydrogenase S chain [K13951; EC 1.1.1.1]
* 114115282: alcohol dehydrogenase 6-like isoform X2 [K13952; EC 1.1.1.1]
* 114115283: alcohol dehydrogenase 6-like isoform X2 [K13952; EC 1.1.1.1]
* 105605730: all-trans-retinol dehydrogenase [NAD(+)] ADH4-like [K13980; EC 1.1.1.1]
* 105605903: all-trans-retinol dehydrogenase [NAD(+)] ADH4-like [K13980; EC 1.1.1.1]
* ALDH7A1 (101108127): alpha-aminoadipic semialdehyde dehydrogenase isoform X2 [K14085; EC 1.2.1.31, 1.2.1.8, 1.2.1.3]
* LPIN3 (101106450): phosphatidate phosphatase LPIN3 isoform X1 [K15728; EC 3.1.3.4]
* LPIN1 (101120647): phosphatidate phosphatase LPIN1 [K15728; EC 3.1.3.4]
* LPIN2 (101123258): phosphatidate phosphatase LPIN2 isoform X1 [K15728; EC 3.1.3.4]
* CPT1B (443193): carnitine O-palmitoyltransferase 1, muscle isoform [K19523; EC 2.3.1.21]
* CPT1C (101113171): carnitine O-palmitoyltransferase 1, brain isoform isoform X1 [K19524; EC 2.3.1.21]
* NOX4 (100034665): NADPH oxidase 4 isoform X2 [K21423; EC 1.6.3.-]

Name of this pathway: Alcoholic liver disease - Ovis aries (sheep)
KEGG pathway oas04936
Class: Human Diseases > Endocrine and metabolic disease

Alcoholic liver disease (ALD) refers to the damages to the liver and its functions due to alcohol overconsumption. It ranges from simple steatosis to steatohepatitis, cirrhosis, and even hepatocellular carcinoma. Alcohol consumption promotes liver inflammation by increasing the translocation of gut-derived endotoxins to the portal circulation and activating Kupffer cells to produce TNF-alpha through the LPS/Toll like receptor (TLR) 4 pathways. TNF-alpha induces hepatocellular damage. When alcohol intake is chronic and heavy, steatosis is caused via generation of acetaldehyde, reactive oxygen species (ROS) and ER stress. ROS inhibits key hepatic transcriptional regulators such as AMP-activated kinase (AMPK) and peroxisome proliferator-activated receptor alpha (PPAR-alpha), which are responsible for fatty acid oxidation and export via ACC and CPT-1. The blockade of AMPK also leads to overexpression of SREBP-1, resulting in an increase of de novo lipogenesis. Moreover, excessive intracellular ROS production induced by ethanol and its metabolite have a critical role in ethanol-induced apoptosis, which may be the critical process in the exacerbation of ALD. It is inferred that the apoptotic signal derived from ROS that was produced by NOX, is mainly transduced through the JNK and p38 MAPK pathways.
